Non-phosphorylated Entner-Doudoroff pathway in Dermacoccus nishinomiyaensis M25

Genome GCF_000725405.1 (Actinomycetota); 6 of 11 orthologous groups present.

- Gdh, Glucose 1-dehydrogenase (COG1063; EC 1.1.1.47): HX89_RS02210 (WP_038566724.1, 398 aa), HX89_RS02825 (WP_038566875.1, 397 aa), HX89_RS07270 (WP_038568203.1, 348 aa), HX89_RS08375 (WP_038568570.1, 346 aa)
- Gld, Glucose 1-dehydrogenase (COG2303; EC 1.1.5.9): HX89_RS06330 (WP_038567914.1, 580 aa), HX89_RS10590 (WP_038569104.1, 588 aa)
- Gnl, Gluconolactonase (COG3386; EC 3.1.1.17): HX89_RS02580 (WP_038566817.1, 291 aa)
- GntK, Gluconate kinase (COG3265; EC 2.7.1.12): HX89_RS12065 (WP_038571678.1, 195 aa)
- GntF, Gluconate kinase (COG1070; EC 2.7.1.12): HX89_RS08370 (WP_038568568.1, 470 aa)
- Gad, Gluconate dehydratase (COG4948; EC 4.2.1.39): HX89_RS11870 (WP_006943687.1, 342 aa)
Not found in this genome: CutA (COG1529), CutB (COG1319), CutC (COG2080), GckA (COG2379), GarK (COG1929)
